Organism: Imperialibacter roseus P4T, genome GCF_032999765.1 (Bacteroidota); 6 of 7 orthologous groups of one pathway present.

- NqrA, Na+-transporting NADH:ubiquinone oxidoreductase, subunit NqrA (COG1726; EC 7.2.1.1): RT717_RS03380 (WP_317490331.1, 452 aa)
  a ubiquinone + n Na(+)(in) + NADH + H(+) = a ubiquinol + n Na(+)(out) + NAD(+)
- NqrB, Na+-transporting NADH:ubiquinone oxidoreductase, subunit NqrB (COG1805; EC 7.2.1.1): RT717_RS03385 (WP_317490332.1, 398 aa)
  a ubiquinone + n Na(+)(in) + NADH + H(+) = a ubiquinol + n Na(+)(out) + NAD(+)
- NqrC, Na+-transporting NADH:ubiquinone oxidoreductase, subunit NqrC (COG2869; EC 7.2.1.1): RT717_RS03390 (WP_317490333.1, 239 aa)
  a ubiquinone + n Na(+)(in) + NADH + H(+) = a ubiquinol + n Na(+)(out) + NAD(+)
- NqrD, Na+-transporting NADH:ubiquinone oxidoreductase, subunit NqrD (COG1347; EC 7.2.1.1): RT717_RS03395 (WP_152000432.1, 220 aa)
  a ubiquinone + n Na(+)(in) + NADH + H(+) = a ubiquinol + n Na(+)(out) + NAD(+)
- NqrE, Na+-transporting NADH:ubiquinone oxidoreductase, subunit NqrE (COG2209; EC 7.2.1.1): RT717_RS03400 (WP_152000433.1, 203 aa)
  a ubiquinone + n Na(+)(in) + NADH + H(+) = a ubiquinol + n Na(+)(out) + NAD(+)
- NqrF, Na+-transporting NADH:ubiquinone oxidoreductase, subunit NqrF (COG2871; EC 7.2.1.1): RT717_RS27170 (WP_317489458.1, 432 aa)
  a ubiquinone + n Na(+)(in) + NADH + H(+) = a ubiquinol + n Na(+)(out) + NAD(+)
Not found in this genome: NqrM (COG2991)

Pathway or system: Na+-translocating NADH dehydrogenase.
